# Lipoic acid metabolism - Tenacibaculum finnmarkense
KEGG pathway tfi00785
Organism: Tenacibaculum finnmarkense (Prokaryotes > Bacteria > Bacteroidota > Tenacibaculum)
The steps and any description are KEGG's general ones. This genome's genes are matched to them by orthology.
Only part of this genome's gene assignments is listed here.
Class: Metabolism > Metabolism of cofactors and vitamins

## Pyruvate oxidation, pyruvate => acetyl-CoA (module M00307, complete in this genome)
(1) Pyruvate + Thiamin diphosphate => 2-(alpha-Hydroxyethyl)thiamine diphosphate. Pyruvate + Thiamin diphosphate <=> 2-(alpha-Hydroxyethyl)thiamine diphosphate + CO2 (R00014, EC 1.2.4.1). Catalysed by pyruvate dehydrogenase E1 component subunit alpha: pdhA (PJJ26_10685); pyruvate dehydrogenase E1 component subunit beta: PJJ26_12190.
(2) 2-(alpha-Hydroxyethyl)thiamine diphosphate + Enzyme N6-(lipoyl)lysine <=> [Dihydrolipoyllysine-residue acetyltransferase] S-acetyldihydrolipoyllysine + Thiamin diphosphate (R03270, EC 1.2.4.1). Catalysed by pyruvate dehydrogenase E1 component subunit alpha: pdhA; pyruvate dehydrogenase E1 component subunit beta: PJJ26_12190.
(3) [Dihydrolipoyllysine-residue acetyltransferase] S-acetyldihydrolipoyllysine => Acetyl-CoA + Enzyme N6-(dihydrolipoyl)lysine. Acetyl-CoA + Enzyme N6-(dihydrolipoyl)lysine <=> CoA + [Dihydrolipoyllysine-residue acetyltransferase] S-acetyldihydrolipoyllysine (R02569, EC 2.3.1.12). Catalysed by pyruvate dehydrogenase E2 component (dihydrolipoyllysine-residue acetyltransferase): PJJ26_10690.
  Alternative to steps 1-3: Pyruvate => Acetyl-CoA. Pyruvate + CoA + NAD+ <=> Acetyl-CoA + CO2 + NADH + H+ (R00209, EC 1.2.1.104). Catalysed by pyruvate dehydrogenase E1 component subunit alpha: pdhA; pyruvate dehydrogenase E1 component subunit beta: PJJ26_12190; dihydrolipoyl dehydrogenase: lpdA (PJJ26_08665), lpdA (PJJ26_10955); pyruvate dehydrogenase E2 component (dihydrolipoyllysine-residue acetyltransferase): PJJ26_10690.
(4) Enzyme N6-(dihydrolipoyl)lysine <=> Enzyme N6-(lipoyl)lysine. Enzyme N6-(dihydrolipoyl)lysine + NAD+ <=> Enzyme N6-(lipoyl)lysine + NADH + H+ (R07618, EC 1.8.1.4). Catalysed by dihydrolipoyl dehydrogenase: lpdA.

## Lipoic acid biosynthesis, plants and bacteria, octanoyl-ACP => dihydrolipoyl-E2/H (module M00881, complete in this genome)
(1) Octanoyl-[acp] => [Lipoyl-carrier protein E2]-N6-octanoyl-L-lysine. Octanoyl-[acp] + Lipoyl-carrier protein E2 <=> [Lipoyl-carrier protein E2]-N6-octanoyl-L-lysine + Acyl-carrier protein (R12427, EC 2.3.1.181). Catalysed by lipoyl(octanoyl) transferase: lipB (PJJ26_02815).
(2) [Lipoyl-carrier protein E2]-N6-octanoyl-L-lysine => Enzyme N6-(dihydrolipoyl)lysine. [Lipoyl-carrier protein E2]-N6-octanoyl-L-lysine + [Fe-S] cluster scaffold protein carrying a [4Fe-4S]2+ cluster + 2 S-Adenosyl-L-methionine + 2 Reduced [2Fe-2S] ferredoxin + 8 H+ <=> Enzyme N6-(dihydrolipoyl)lysine + [Fe-S] cluster scaffold protein + 2 Hydrogen sulfide + 4 Fe2+ + 2 L-Methionine + 2 5'-Deoxyadenosine + 2 Oxidized [2Fe-2S] ferredoxin (R12423, EC 2.8.1.8). Catalysed by lipoyl synthase: lipA (PJJ26_06950).
(3) From the substrate of step 1: Octanoyl-[acp] => [Glycine cleavage system H]-N6-octanoyl-L-lysine. Octanoyl-[acp] + Glycine cleavage system H <=> [Glycine cleavage system H]-N6-octanoyl-L-lysine + Acyl-carrier protein (R12428, EC 2.3.1.181). Catalysed by lipoyl(octanoyl) transferase: lipB.
(4) [Glycine cleavage system H]-N6-octanoyl-L-lysine => Dihydrolipoylprotein. [Glycine cleavage system H]-N6-octanoyl-L-lysine + [Fe-S] cluster scaffold protein carrying a [4Fe-4S]2+ cluster + 2 S-Adenosyl-L-methionine + 2 Reduced [2Fe-2S] ferredoxin + 8 H+ <=> Dihydrolipoylprotein + [Fe-S] cluster scaffold protein + 2 Hydrogen sulfide + 4 Fe2+ + 2 L-Methionine + 2 5'-Deoxyadenosine + 2 Oxidized [2Fe-2S] ferredoxin (R12424, EC 2.8.1.8). Catalysed by lipoyl synthase: lipA.

## Glycine cleavage system (module M00621, complete in this genome)
(1) Glycine + Lipoylprotein <=> [Protein]-S8-aminomethyldihydrolipoyllysine + CO2 (R03425, EC 1.4.4.2). Catalysed by glycine cleavage system P protein (glycine dehydrogenase): gcvP (PJJ26_09205).
(2) [Protein]-S8-aminomethyldihydrolipoyllysine + Tetrahydrofolate <=> Dihydrolipoylprotein + 5,10-Methylenetetrahydrofolate + Ammonia (R04125, EC 2.1.2.10). Catalysed by glycine cleavage system T protein (aminomethyltransferase): gcvT (PJJ26_05150).
(3) Dihydrolipoylprotein <=> Lipoylprotein. Dihydrolipoylprotein + NAD+ <=> Lipoylprotein + NADH + H+ (R03815, EC 1.8.1.4). Catalysed by dihydrolipoyl dehydrogenase: lpdA.
(4) From the substrate of step 2: Glycine + Tetrahydrofolate => Ammonia + 5,10-Methylenetetrahydrofolate. Glycine + Tetrahydrofolate + NAD+ <=> 5,10-Methylenetetrahydrofolate + Ammonia + CO2 + NADH + H+ (R01221, EC 1.4.1.27). Catalysed by glycine cleavage system P protein (glycine dehydrogenase): gcvP; dihydrolipoyl dehydrogenase: lpdA; glycine cleavage system T protein (aminomethyltransferase): gcvT; glycine cleavage system H protein: gcvH (PJJ26_01515).

## Further reactions
  2-Oxoglutarate + Thiamin diphosphate => 3-Carboxy-1-hydroxypropyl-ThPP. 2-Oxoglutarate + Thiamin diphosphate <=> 3-Carboxy-1-hydroxypropyl-ThPP + CO2 (R00621, EC 1.2.4.2). Catalysed by 2-oxoglutarate dehydrogenase E1 component: PJJ26_01935.
  3-Carboxy-1-hydroxypropyl-ThPP + Enzyme N6-(lipoyl)lysine <=> [Dihydrolipoyllysine-residue succinyltransferase] S-succinyldihydrolipoyllysine + Thiamin diphosphate (R03316, EC 1.2.4.2). Catalysed by 2-oxoglutarate dehydrogenase E1 component: PJJ26_01935.
  [Dihydrolipoyllysine-residue succinyltransferase] S-glutaryldihydrolipoyllysine => Enzyme N6-(dihydrolipoyl)lysine + Glutaryl-CoA. Glutaryl-CoA + Enzyme N6-(dihydrolipoyl)lysine <=> CoA + [Dihydrolipoyllysine-residue succinyltransferase] S-glutaryldihydrolipoyllysine (R02571, EC 2.3.1.61). Catalysed by 2-oxoglutarate dehydrogenase E2 component (dihydrolipoamide succinyltransferase): odhB (PJJ26_01940), PJJ26_04900.
  [Dihydrolipoyllysine-residue succinyltransferase] S-succinyldihydrolipoyllysine => Succinyl-CoA + Enzyme N6-(dihydrolipoyl)lysine. Succinyl-CoA + Enzyme N6-(dihydrolipoyl)lysine <=> CoA + [Dihydrolipoyllysine-residue succinyltransferase] S-succinyldihydrolipoyllysine (R02570, EC 2.3.1.61). Catalysed by 2-oxoglutarate dehydrogenase E2 component (dihydrolipoamide succinyltransferase): odhB, PJJ26_04900.

## Modules complete in this genome
  Glycine cleavage system (M00621)
  Pyruvate oxidation, pyruvate => acetyl-CoA (M00307)
  Lipoic acid biosynthesis, plants and bacteria, octanoyl-ACP => dihydrolipoyl-E2/H (M00881)
